A KEGG organism pathway
Organism: Candidatus Nanopelagicus hibericus (Prokaryotes > Bacteria > Actinomycetota > Nanopelagicus)
Derived from the reference map by orthology, which does not show that the pathway is active here.
Only part of this genome's gene assignments is listed here.

## Genes
  B1s21160_05960: malate dehydrogenase (oxaloacetate-decarboxylating) [K00027; EC 1.1.1.38]
  B1s21160_01535: glutamine synthetase [K01915; EC 6.3.1.2]
  B1s21160_02540: glutamine synthetase [K01915; EC 6.3.1.2]
  B1s21160_01185: two-component system, OmpR family, sensor histidine kinase MtrB [K07654; EC 2.7.13.3]

Name of this pathway: Two-component system - Candidatus Nanopelagicus hibericus
KEGG pathway nhi02020
Class: Environmental Information Processing > Signal transduction
